Purine nucleoside salvage in Hippolais icterina

Class: Purine metabolism. Proteins placed by automatic annotation (unreviewed entries).

Member: purine-nucleoside phosphorylase (EC 2.4.2.1). Genes: Pnp (HIPICT_R07501, A0A7L2LXW9)
  guanosine + phosphate = alpha-D-ribose 1-phosphate + guanine [RHEA:13233]
  inosine + phosphate = alpha-D-ribose 1-phosphate + hypoxanthine [RHEA:27646]
  2'-deoxyinosine + phosphate = 2-deoxy-alpha-D-ribose 1-phosphate + hypoxanthine [RHEA:27750]
  2'-deoxyguanosine + phosphate = 2-deoxy-alpha-D-ribose 1-phosphate + guanine [RHEA:27738]
